Myo-inositol degradation into D-glucuronate in Fusarium ambrosium

Class: Polyol metabolism. Proteins placed by automatic annotation (unreviewed entries).

Sub-pathway: D-glucuronate from myo-inositol
Step 1 of 1: inositol oxygenase (EC 1.13.99.1). Genes: CDV31_004567 (A0A428UPQ8)
  myo-inositol + O2 = D-glucuronate + H2O + H(+) [RHEA:23696]
